# Carbohydrate metabolism > galactose metabolism > D-galactokinase

Organism: Malus domestica
Source: MapMan bin assignment (PLAZA 5.0)

Genes assigned to this bin (2):
- MD13G1150000
- MD16G1150400

Identifier: 3.7.1
Parent bin: Carbohydrate metabolism > galactose metabolism
